Disease: 46,XY sex reversal 3
Species: Mus musculus
Database: Rat Genome Database disease ontology annotations
Description: A 46 XY sex reversal characterized by an XY karyotype, phenotypically female genitalia and failure to develop secondary sexual characteristics at puberty including menstruation that has material basis in heterozygous mutation in the NR5A1 gene on chromosome 9q33.3.
Identifier: DOID:0111772
Synonyms: 46,XY Gonadal Dysgenesis, Complete or Partial, With or Without Adrenal Failure; 46,XY Sex Reversal, Partial or Complete, NR5A1-Related; DISORDER OF SEX DEVELOPMENT, 46,XY, NR5A1-RELATED; SRXY3; XY sex reversal, with or without adrenal failure
Parent terms: is a autosomal dominant disease; is a 46,XY complete gonadal dysgenesis
Evidence codes: ISO sequence orthology

Genes annotated directly (3):
- Zfpm2 (zinc finger protein, multitype 2): ISO from ClinVar PMID:25741868
- Gata4 (GATA binding protein 4): ISO from ClinVar PMID:18672102
- Nr5a1 (nuclear receptor subfamily 5, group A, member 1): ISO from OMIM; ISO from ClinVar PMID:10369247
